L-kynurenine degradation in Schumannella soli

Class: Amino-acid degradation. Proteins placed by automatic annotation (unreviewed entries).

Sub-pathway: L-alanine and anthranilate from L-kynurenine
Step 1 of 1: kynureninase (EC 3.7.1.3). Genes: FJ657_01725 (A0A506XXE4)
  L-kynurenine + H2O = anthranilate + L-alanine + H(+) [RHEA:16813]
  3-hydroxy-L-kynurenine + H2O = 3-hydroxyanthranilate + L-alanine + H(+) [RHEA:25143]
